One subsystem of AGORA2 Enhydrobacter aerosaccus ATCC 27094, a genome-scale metabolic model of Enhydrobacter aerosaccus ATCC 27094, version 2.01: 9 reactions and 12 genes.

reaction | equation | compartment | EC | gene rule | PMID
4-amino-5-hydroxymethyl-2-methylpyrimidine synthetase | 5-amino-1-(5-phospho-D-ribosyl)imidazole + H2O => 4-Amino-5-hydroxymethyl-2-methylpyrimidine + glycolaldehyde + 0.5 O2 + phosphate | cytosol | - | Enhydrobacter_aerosaccus_ATCC_27094__.RAST.CDS.3025 | -
hydroxymethylpyrimidine kinase (ATP) | 4-Amino-5-hydroxymethyl-2-methylpyrimidine + ATP => 4-Amino-2-methyl-5-phosphomethylpyrimidine + ADP + H+ | cytosol | 2.7.1.49 | Enhydrobacter_aerosaccus_ATCC_27094__.RAST.CDS.4309 | -
phosphomethylpyrimidine kinase | 4-Amino-2-methyl-5-phosphomethylpyrimidine + ATP => 2-Methyl-4-amino-5-hydroxymethylpyrimidine diphosphate + ADP | cytosol | 2.7.4.7 | Enhydrobacter_aerosaccus_ATCC_27094__.RAST.CDS.4309 | -
thiamine-phosphate diphosphorylase | 2-Methyl-4-amino-5-hydroxymethylpyrimidine diphosphate + 4-Methyl-5-(2-phosphoethyl)-thiazole + H+ => Diphosphate + Thiamin monophosphate | cytosol | 2.5.1.3 | Enhydrobacter_aerosaccus_ATCC_27094__.RAST.CDS.2746 or Enhydrobacter_aerosaccus_ATCC_27094__.RAST.CDS.4267 | -
thiamine-phosphate kinase | ATP + Thiamin monophosphate => ADP + Thiamine diphosphate | cytosol | 2.7.4.16 | Enhydrobacter_aerosaccus_ATCC_27094__.RAST.CDS.5051 | -
4-amino-2-methyl-5-phosphomethylpyrimidine synthetase | 5-amino-1-(5-phospho-D-ribosyl)imidazole + H2O + NAD+ => 4-Amino-2-methyl-5-phosphomethylpyrimidine + 2 Formate + 3 H+ + NADH | cytosol | - | - | -
Glycine oxidase | Glycine + O2 => Hydrogen peroxide + Iminoglycine | cytosol | 1.4.3.19 | Enhydrobacter_aerosaccus_ATCC_27094__.RAST.CDS.2748 | -
Glycine oxidase | Glycine + H2O + O2 => glyoxylate + Hydrogen peroxide + Ammonium | cytosol | 1.4.3.19, 1.4.3.3 | Enhydrobacter_aerosaccus_ATCC_27094__.RAST.CDS.2748 | -
thiazole phosphate synthesis | ATP + L-cysteine + 1-deoxy-D-xylulose 5-phosphate + L-tyrosine => 4-Hydroxy-benzyl alcohol + 4-Methyl-5-(2-phosphoethyl)-thiazole + L-alanine + AMP + CO2 + H2O + H+ + Diphosphate | cytosol | - | (Enhydrobacter_aerosaccus_ATCC_27094__.RAST.CDS.5154 or Enhydrobacter_aerosaccus_ATCC_27094__.RAST.CDS.6561 or Enhydrobacter_aerosaccus_ATCC_27094__.RAST.CDS.2362) and unknown genes and (Enhydrobacter_aerosaccus_ATCC_27094__.RAST.CDS.2745 or Enhydrobacter_aerosaccus_ATCC_27094__.RAST.CDS.1529) and Enhydrobacter_aerosaccus_ATCC_27094__.RAST.CDS.2747 | -

Genes: Enhydrobacter_aerosaccus_ATCC_27094__.RAST.CDS.3025, Enhydrobacter_aerosaccus_ATCC_27094__.RAST.CDS.2748, Enhydrobacter_aerosaccus_ATCC_27094__.RAST.CDS.4309, Enhydrobacter_aerosaccus_ATCC_27094__.RAST.CDS.5154, Enhydrobacter_aerosaccus_ATCC_27094__.RAST.CDS.6561, Enhydrobacter_aerosaccus_ATCC_27094__.RAST.CDS.2362, Enhydrobacter_aerosaccus_ATCC_27094__.RAST.CDS.2745, Enhydrobacter_aerosaccus_ATCC_27094__.RAST.CDS.1529, Enhydrobacter_aerosaccus_ATCC_27094__.RAST.CDS.2747, Enhydrobacter_aerosaccus_ATCC_27094__.RAST.CDS.5051, Enhydrobacter_aerosaccus_ATCC_27094__.RAST.CDS.2746, Enhydrobacter_aerosaccus_ATCC_27094__.RAST.CDS.4267

Subsystem: Thiamine metabolism